EMBL GEMs Thiomicrospira cyclica ALM1: Oxidative Phosphorylation
Organism: Thiomicrospira cyclica ALM1
6 reactions and 14 genes.
The model file names no subsystems; reactions are grouped by the subsystem or pathway that their identifiers have in BiGG, VMH, KEGG or MetaCyc, so a group may be only a fragment of its pathway.

reaction | equation | compartment | EC | gene rule | PMID
ATPS4rpp: ATP synthase (four protons for one ATP) (periplasm) | ADP [cytosol] + Phosphate [cytosol] + 4 H+ [periplasm] → ATP [cytosol] + 3 H+ [cytosol] + H2O [cytosol] | several | 3.6.3.14 | WP_006460105.1 and WP_013836134.1 and WP_013836135.1 and WP_013836136.1 and WP_013836137.1 and WP_013836138.1 and WP_013836139.1 and WP_013836140.1 | -
GLCDpp: Glucose dehydrogenase (ubiquinone-8 as acceptor) (periplasm) | Ubiquinone-8 [cytosol] + D-Glucose [periplasm] + H2O [periplasm] → Ubiquinol-8 [cytosol] + D-Gluconate [periplasm] + H+ [periplasm] | several | - | WP_013835766.1 | -
NADH8: NADH dehydrogenase (demethylmenaquinone-8 & 2.8 protons) | 2-Demethylmenaquinone 8 [cytosol] + 3.8 H+ [cytosol] + NADH [cytosol] → 2-Demethylmenaquinol 8 [cytosol] + NAD+ [cytosol] + 2.8 H+ [extracellular space] | several | 1.6.5.3 | - | -
NTRIR2x: Nitrite Reductase (NADH) | 5 H+ + 3 NADH + Nitrite → 2 H2O + 3 NAD+ + Ammonium | cytosol | 1.7.1.4 | WP_013835333.1 and WP_013835334.1 | -
TETDHpp3: Tetrathionate Dehydrogenase ubiquinone 8  periplasm | Ubiquinol-8 [cytosol] + Tetrathionate [periplasm] → Ubiquinone-8 [cytosol] + 2 H+ [periplasm] + 2 Thiosulfate [periplasm] | several | - | - | -
TRDR: Thioredoxin reductase (NADPH) | H+ + NADPH + Oxidized thioredoxin → NADP+ + Reduced thioredoxin | cytosol | 1.8.1.9 | WP_013835053.1 or WP_013835528.1 or (WP_013835053.1 and WP_013835528.1) or (WP_013835528.1 and WP_013836110.1) | -